Pentose phosphate pathway in Oleiagrimonas soli

Class: Carbohydrate degradation. Proteins placed by automatic annotation (unreviewed entries).

Sub-pathway: D-ribose 5-phosphate from D-ribulose 5-phosphate (non-oxidative stage)
Step 1 of 1: ribose-5-phosphate isomerase (EC 5.3.1.6). Genes: rpiA (LF63_0113155, A0A099CS83)
  aldehydo-D-ribose 5-phosphate = D-ribulose 5-phosphate [RHEA:14657]

Sub-pathway: D-glyceraldehyde 3-phosphate and beta-D-fructose 6-phosphate from D-ribose 5-phosphate and D-xylulose 5-phosphate (non-oxidative stage)
Step 2 of 3: transaldolase (EC 2.2.1.2). Genes: tal (LF63_0102380, A0A099CYW9)
  D-sedoheptulose 7-phosphate + D-glyceraldehyde 3-phosphate = D-erythrose 4-phosphate + beta-D-fructose 6-phosphate [RHEA:17053]

Sub-pathway: D-ribulose 5-phosphate from D-glucose 6-phosphate (oxidative stage)
Step 1 of 3: glucose-6-phosphate dehydrogenase (NADP(+)) (EC 1.1.1.49); glucose-6-phosphate dehydrogenase [NAD(P)(+)] (EC 1.1.1.363). Genes: zwf (LF63_0114465, A0A099CSY9), zwf (LF63_0109605, A0A099CV81)
  D-glucose 6-phosphate + NADP(+) = 6-phospho-D-glucono-1,5-lactone + NADPH + H(+) [RHEA:15841]
Step 2 of 3: 6-phosphogluconolactonase (EC 3.1.1.31). Genes: pgl (LF63_0109610, A0A099CVE5)
  6-phospho-D-glucono-1,5-lactone + H2O = 6-phospho-D-gluconate + H(+) [RHEA:12556]

Not placed at a step:
Other members. Genes: LF63_0114470 (A0A099CS41)
